A KEGG organism pathway
Organism: Serratia proteamaculans (Prokaryotes > Bacteria > Enterobacteria > Serratia)
Projected from a reference pathway through KEGG orthologs, so not all of it need apply to this organism.

Reaction sequence 1:
(1) D-Glyceraldehyde 3-phosphate + Pyruvate <=> 1-Deoxy-D-xylulose 5-phosphate. Pyruvate + D-Glyceraldehyde 3-phosphate <=> 1-Deoxy-D-xylulose 5-phosphate + CO2 (R05636, EC 2.2.1.7). Catalysed by 1-deoxy-D-xylulose-5-phosphate synthase: Spro_1078.
(2) 1-Deoxy-D-xylulose 5-phosphate => 2-C-Methyl-D-erythritol 4-phosphate. 2-C-Methyl-D-erythritol 4-phosphate + NADP+ <=> 1-Deoxy-D-xylulose 5-phosphate + NADPH + H+ (R05688, EC 1.1.1.267). Catalysed by 1-deoxy-D-xylulose-5-phosphate reductoisomerase: Spro_3786.
(3) 2-C-Methyl-D-erythritol 4-phosphate => 4-(Cytidine 5'-diphospho)-2-C-methyl-D-erythritol. 2-C-Methyl-D-erythritol 4-phosphate + CTP <=> 4-(Cytidine 5'-diphospho)-2-C-methyl-D-erythritol + Diphosphate (R05633, EC 2.7.7.60). Catalysed by 2-C-methyl-D-erythritol 4-phosphate cytidylyltransferase: Spro_0826.
(4) 4-(Cytidine 5'-diphospho)-2-C-methyl-D-erythritol => 2-Phospho-4-(cytidine 5'-diphospho)-2-C-methyl-D-erythritol. 4-(Cytidine 5'-diphospho)-2-C-methyl-D-erythritol + ATP <=> 2-Phospho-4-(cytidine 5'-diphospho)-2-C-methyl-D-erythritol + ADP (R05634, EC 2.7.1.148). Catalysed by 4-diphosphocytidyl-2-C-methyl-D-erythritol kinase: Spro_1987.
(5) 2-Phospho-4-(cytidine 5'-diphospho)-2-C-methyl-D-erythritol => 2-C-Methyl-D-erythritol 2,4-cyclodiphosphate. 2-Phospho-4-(cytidine 5'-diphospho)-2-C-methyl-D-erythritol <=> 2-C-Methyl-D-erythritol 2,4-cyclodiphosphate + CMP (R05637, EC 4.6.1.12). Catalysed by 2-C-methyl-D-erythritol 2,4-cyclodiphosphate synthase: Spro_0827.
(6) 2-C-Methyl-D-erythritol 2,4-cyclodiphosphate => 1-Hydroxy-2-methyl-2-butenyl 4-diphosphate. 2-C-Methyl-D-erythritol 2,4-cyclodiphosphate + 2 Reduced ferredoxin <=> 1-Hydroxy-2-methyl-2-butenyl 4-diphosphate + H2O + 2 Oxidized ferredoxin (R08689, EC 1.17.7.1). Catalysed by (E)-4-hydroxy-3-methylbut-2-enyl-diphosphate synthase: Spro_3609. Alternatively: 1-Hydroxy-2-methyl-2-butenyl 4-diphosphate + H2O + Oxidized flavodoxin <=> 2-C-Methyl-D-erythritol 2,4-cyclodiphosphate + Reduced flavodoxin (R10859, EC 1.17.7.3). Catalysed by (E)-4-hydroxy-3-methylbut-2-enyl-diphosphate synthase: Spro_3609.
(7) 1-Hydroxy-2-methyl-2-butenyl 4-diphosphate => Isopentenyl diphosphate. 1-Hydroxy-2-methyl-2-butenyl 4-diphosphate + 2 Reduced ferredoxin + 2 H+ <=> Isopentenyl diphosphate + 2 Oxidized ferredoxin + H2O (R05884, EC 1.17.7.4). Catalysed by 4-hydroxy-3-methylbut-2-en-1-yl diphosphate reductase: Spro_0701.
(8) Isopentenyl diphosphate <=> Dimethylallyl diphosphate (R01123, EC 5.3.3.2). Catalysed by isopentenyl-diphosphate Delta-isomerase: Spro_2201.

Reaction sequence 2 (genes listed for only part of it):
(1) Dimethylallyl diphosphate + Isopentenyl diphosphate => Geranyl diphosphate. Dimethylallyl diphosphate + Isopentenyl diphosphate <=> Diphosphate + Geranyl diphosphate (R01658, EC 2.5.1.1). Catalysed by farnesyl diphosphate synthase: Spro_1079.
(2) Geranyl diphosphate + Isopentenyl diphosphate => trans,trans-Farnesyl diphosphate. Geranyl diphosphate + Isopentenyl diphosphate <=> Diphosphate + trans,trans-Farnesyl diphosphate (R02003, EC 2.5.1.10). Catalysed by farnesyl diphosphate synthase: Spro_1079.
(3) trans,trans-Farnesyl diphosphate + Isopentenyl diphosphate => Geranylgeranyl diphosphate. Reaction R02061. No gene is listed for this step.

Further reactions:
Acetyl-CoA <=> Acetoacetyl-CoA. 2 Acetyl-CoA <=> CoA + Acetoacetyl-CoA (R00238, EC 2.3.1.16, 2.3.1.9). Catalysed by acetyl-CoA C-acetyltransferase: Spro_0592, Spro_4857.
trans-Anhydromevalonate 5-phosphate => Isopentenyl phosphate. trans-Anhydromevalonate 5-phosphate <=> Isopentenyl phosphate + CO2 (R12895, EC 4.1.1.126). Catalysed by flavin prenyltransferase: Spro_3327.
1-Hydroxy-2-methyl-2-butenyl 4-diphosphate => Dimethylallyl diphosphate. Dimethylallyl diphosphate + 2 Oxidized ferredoxin + H2O <=> 1-Hydroxy-2-methyl-2-butenyl 4-diphosphate + 2 Reduced ferredoxin + 2 H+ (R08210, EC 1.17.7.4). Catalysed by 4-hydroxy-3-methylbut-2-en-1-yl diphosphate reductase: Spro_0701.
trans,trans-Farnesyl diphosphate => di-trans,poly-cis-Undecaprenyl diphosphate. trans,trans-Farnesyl diphosphate + 8 Isopentenyl diphosphate <=> di-trans,poly-cis-Undecaprenyl diphosphate + 8 Diphosphate (R06447, EC 2.5.1.31). Catalysed by undecaprenyl diphosphate synthase: Spro_3785.
trans,trans-Farnesyl diphosphate => all-trans-Octaprenyl diphosphate. trans,trans-Farnesyl diphosphate + 5 Isopentenyl diphosphate <=> all-trans-Octaprenyl diphosphate + 5 Diphosphate (R09248, EC 2.5.1.90). Catalysed by octaprenyl-diphosphate synthase: Spro_0472.

Compounds on the reference map, across all species:
Pyruvate; Acetyl-CoA; D-Glyceraldehyde 3-phosphate; Isopentenyl diphosphate; Dimethylallyl diphosphate; Acetoacetyl-CoA; Geranyl diphosphate; Geranylgeranyl diphosphate; (S)-3-Hydroxy-3-methylglutaryl-CoA; (R)-Mevalonate; trans,trans-Farnesyl diphosphate; (R)-5-Phosphomevalonate; (2E,6E)-Farnesol; (R)-5-Diphosphomevalonate; all-trans-Hexaprenyl diphosphate; cis-1,4-Polyisoprene; 2-trans,6-trans-Farnesal; all-trans-Nonaprenyl diphosphate; all-trans-Octaprenyl diphosphate; all-trans-Heptaprenyl diphosphate; all-trans-Pentaprenyl diphosphate; Protein C-terminal S-farnesyl-L-cysteine; di-trans,poly-cis-Undecaprenyl diphosphate; Protein C-terminal S-farnesyl-L-cysteine methyl ester; Phytyl diphosphate; ditrans,polycis-Polyprenyl diphosphate; Polyprenol; 2-C-Methyl-D-erythritol 4-phosphate; 4-(Cytidine 5'-diphospho)-2-C-methyl-D-erythritol; 2-Phospho-4-(cytidine 5'-diphospho)-2-C-methyl-D-erythritol; 1-Deoxy-D-xylulose 5-phosphate; 2-C-Methyl-D-erythritol 2,4-cyclodiphosphate; 1-Hydroxy-2-methyl-2-butenyl 4-diphosphate; Isoprene; 2-cis,6-trans-Farnesyl diphosphate; all-trans-Decaprenyl diphosphate; trans,octacis-Decaprenyl diphosphate; Farnesylcysteine; 2-cis,6-cis-Farnesyl diphosphate; tritrans,heptacis-Undecaprenyl diphosphate; trans,polycis-Polyprenyl diphosphate; S-Farnesyl protein; trans,trans-Farnesyl phosphate; Isopentenyl phosphate; (R)-Mevalonate 3-phosphate; (R)-Mevalonate 3,5-bisphosphate; trans-Anhydromevalonate 5-phosphate

This pathway is Terpenoid backbone biosynthesis - Serratia proteamaculans.
KEGG pathway spe00900
Class: Metabolism > Metabolism of terpenoids and polyketides

Terpenoids, also known as isoprenoids, are a large class of natural products consisting of isoprene (C5) units. There are two biosynthetic pathways, the mevalonate pathway and the non-mevalonate pathway or the MEP/DOXP pathway, for the terpenoid building blocks: isopentenyl diphosphate (IPP) and dimethylallyl diphosphate (DMAPP). The action of prenyltransferases then generates higher-order building blocks: geranyl diphosphate (GPP), farsenyl diphosphate (FPP), and geranylgeranyl diphosphate (GGPP), which are the precursors of monoterpenoids (C10), sesquiterpenoids (C15), and diterpenoids (C20), respectively. Condensation of these building blocks gives rise to the precursors of sterols (C30) and carotenoids (C40). The MEP/DOXP pathway is absent in higher animals and fungi, but in green plants the MEP/DOXP and mevalonate pathways co-exist in separate cellular compartments. The MEP/DOXP pathway, operating in the plastids, is responsible for the formation of essential oil monoterpenes and linalyl acetate, some sesquiterpenes, diterpenes, and carotenoids and phytol. The mevalonate pathway, operating in the cytosol, gives rise to triterpenes, sterols, and most sesquiterpenes.

Modules complete in this genome:
C10-C20 isoprenoid biosynthesis, bacteria (M00364)
C5 isoprenoid biosynthesis, non-mevalonate pathway (M00096)

Related pathways:
Glycolysis / Gluconeogenesis; Ubiquinone and other terpenoid-quinone biosynthesis; Cysteine and methionine metabolism
